Organism: Vaccinium macrocarpon
Source: MapMan bin assignment (PLAZA 5.0)

Genes assigned to this bin (1):
- vmacro19695

MapMan bin: Protein biosynthesis > organelle machinery > mitochondrial ribosome > large ribosomal subunit proteome > component mtRPL18
Identifier: 17.7.1.1.17
Parent bin: Protein biosynthesis > organelle machinery > mitochondrial ribosome > large ribosomal subunit proteome
